OXCT1
Organism: Homo sapiens

Predicted complexes listed under this subunit:
1. OXCT1, OXCT2, ICAM5 [hu.MAP3]
2. OXCT1, OXCT2, OR51E2 [hu.MAP3]
3. OXCT1, OXCT2 [hu.MAP2, hu.MAP3]
4. VSIG8, IDO1, OXCT1, OR51E2 [hu.MAP3]
5. OXCT1, OXCT2, OR51E2, ICAM5 [hu.MAP3]